One subsystem of EMBL GEMs Wenxinia saemankumensis DSM 100565, a genome-scale metabolic model of Wenxinia saemankumensis DSM 100565: 28 reactions and 23 genes.
The model file names no subsystems; reactions are grouped by the subsystem or pathway that their identifiers have in BiGG, VMH, KEGG or MetaCyc, so a group may be only a fragment of its pathway.

1. Murein D,D-endopeptidase (murein5px4p) (periplasm)
   H2O + Two disacharide linked murein units, pentapeptide crosslinked tetrapeptide (A2pm->D-ala) (middle of chain) → Two linked disacharide pentapeptide and tetrapeptide murein units (uncrosslinked, middle of chain)  (periplasm)
   Genes: WP_073329918.1 or WP_073331625.1

2. Murein D,D-endopeptidase (murein4px4px4p) (periplasm)
   H2O + Three disacharide linked murein units (tetrapeptide crosslinked tetrapeptide (A2pm->D-ala) & tetrapeptide corsslinked tetrapeptide (A2pm->D-ala)) (middle of chain) → Three disacharide linked murein units (tetrapeptide crosslinked tetrapeptide (A2pm->D-ala), one uncrosslinked tetrapaptide) (middle of chain)  (periplasm)
   Genes: WP_073329918.1 or WP_073331625.1

3. Murein lytic transglycosylase (murein4px4p4p) (periplasm)
   Three disacharide linked murein units (tetrapeptide crosslinked tetrapeptide (A2pm->D-ala), one uncrosslinked tetrapaptide) (middle of chain) → N-Acetyl-D-glucosamine(anhydrous)N-Acetylmuramyl-tetrapeptide + Two disacharide linked murein units, tetrapeptide corsslinked tetrapeptide (A2pm->D-ala) (middle of chain)  (periplasm)
   Genes: WP_073327578.1 or WP_073330168.1 or WP_073331924.1 or WP_073332440.1

4. N-Acetyl-D-glucosamine(anhydrous)N-Acetylmuramyl-tetrapeptide amidase (periplasm)
   N-Acetyl-D-glucosamine(anhydrous)N-Acetylmuramyl-tetrapeptide + H2O → L-alanine-D-glutamate-meso-2,6-diaminoheptanedioate-D-alanine + N-Acetyl-D-glucosamine(anhydrous)N-Acetylmuramic acid  (periplasm)
   Genes: WP_083601394.1

5. Tetrapeptide (LalaDgluMdapDala) transport via ABC system (periplasm)
   ATP [cytosol] + H2O [cytosol] + L-alanine-D-glutamate-meso-2,6-diaminoheptanedioate-D-alanine [periplasm] → L-alanine-D-glutamate-meso-2,6-diaminoheptanedioate-D-alanine [cytosol] + ADP [cytosol] + H+ [cytosol] + Phosphate [cytosol]
   Genes: WP_073326555.1 and WP_073327797.1 and WP_073332642.1 and WP_073332646.1 and WP_083601404.1

6. Tetrapeptide L,D-carboxypeptidase
   L-alanine-D-glutamate-meso-2,6-diaminoheptanedioate-D-alanine + H2O → L-alanine-D-glutamate-meso-2,6-diaminoheptanedioate + D-Alanine  (cytosol)

7. L-alanyl-gamma-D-glutamyl-meso-diaminopimelate hydrolase
   L-alanine-D-glutamate-meso-2,6-diaminoheptanedioate + H2O → Meso-2,6-Diaminoheptanedioate + L-alanine-D-glutamate  (cytosol)

8. L-alanyl-gamma-glutamate epimerase, EC 5.1.1.20
   L-alanine-D-glutamate ⇌ L-alanine-L-glutamate  (cytosol)
   Genes: WP_073329191.1

9. L-alanyl-gamma-L-glutamate peptidase, EC 3.4.13.18
   L-alanine-L-glutamate + H2O → L-Alanine + L-Glutamate  (cytosol)

10. GlcNAc-anhMurNAc tetrapeptide transport in via proton symport (periplasm)
   N-Acetyl-D-glucosamine(anhydrous)N-Acetylmuramyl-tetrapeptide [periplasm] + H+ [periplasm] → N-Acetyl-D-glucosamine(anhydrous)N-Acetylmuramyl-tetrapeptide [cytosol] + H+ [cytosol]

11. N-Acetyl-D-glucosamine(anhydrous)N-Acetylmuramyl-tetrapeptide amidase
   N-Acetyl-D-glucosamine(anhydrous)N-Acetylmuramyl-tetrapeptide + H2O → L-alanine-D-glutamate-meso-2,6-diaminoheptanedioate-D-alanine + N-Acetyl-D-glucosamine(anhydrous)N-Acetylmuramic acid  (cytosol)
   Genes: WP_083601094.1

12. N-Acetyl-D-glucosamine(anhydrous)N-Acetylmuramyl beta -1,4-N-acetylglucosaminidase
   N-Acetyl-D-glucosamine(anhydrous)N-Acetylmuramic acid + H2O → N-Acetyl-D-glucosamine + 1,6-anhydrous-N-Acetylmuramate  (cytosol)
   Genes: WP_073328196.1 or WP_073332826.1

13. N-acetylglucosamine kinase, EC 2.7.1.59
   N-Acetyl-D-glucosamine + ATP → N-Acetyl-D-glucosamine 6-phosphate + ADP + H+  (cytosol)
   Genes: WP_073333786.1

14. 1,6-anhydrous-N-Acetylmuramate kinase
   1,6-anhydrous-N-Acetylmuramate + ATP + H2O → N-acetylmuramate 6-phosphate + ADP + H+  (cytosol)
   Genes: WP_073325725.1

15. N-Acetyl-D-glucosamine(anhydrous)N-Acetylmuramyl-tetrapeptide beta -1,4-N-acetylglucosaminidase
   N-Acetyl-D-glucosamine(anhydrous)N-Acetylmuramyl-tetrapeptide + H2O → N-Acetyl-D-glucosamine + 1,6-anhydrous-N-Acetylmuramyl-tetrapeptide  (cytosol)
   Genes: WP_073328196.1 or WP_073332826.1

16. Anhydrous-N-Acetylmuramyl-tetrapeptide amidase
   1,6-anhydrous-N-Acetylmuramyl-tetrapeptide + H2O → L-alanine-D-glutamate-meso-2,6-diaminoheptanedioate-D-alanine + 1,6-anhydrous-N-Acetylmuramate  (cytosol)
   Genes: WP_083601094.1

17. Murein D,D-endopeptidase (murein4px4p) (periplasm)
   H2O + Two disacharide linked murein units, tetrapeptide corsslinked tetrapeptide (A2pm->D-ala) (middle of chain) → Two linked disacharide tetrapeptide murein units (uncrosslinked, middle of chain)  (periplasm)
   Genes: WP_073329918.1 or WP_073331625.1

18. Murein lytic transglycosylase (murein4p4p) (periplasm)
   Two linked disacharide tetrapeptide murein units (uncrosslinked, middle of chain) → 2 N-Acetyl-D-glucosamine(anhydrous)N-Acetylmuramyl-tetrapeptide  (periplasm)
   Genes: WP_073327578.1 or WP_073330168.1 or WP_073331924.1 or WP_073332440.1

19. Murein L,D-endopeptidase (murein3px3p) (periplasm)
   H2O + Two disacharide linked murein units, tripeptide crosslinked tripeptide (A2pm->A2pm) (middle of chain) → Two linked disacharide tripeptide murein units (uncrosslinked, middle of chain)  (periplasm)
   Genes: WP_073326812.1 or WP_073327977.1 or WP_073332195.1 or WP_083601260.1 or WP_083601262.1

20. Murein lytic transglycosylase (murein3p3p) (periplasm)
   Two linked disacharide tripeptide murein units (uncrosslinked, middle of chain) → 2 N-Acetyl-D-glucosamine(anhydrous)N-Acetylmuramyl-tripeptide  (periplasm)
   Genes: WP_073327578.1 or WP_073330168.1 or WP_073331924.1 or WP_073332440.1

21. N-Acetyl-D-glucosamine(anhydrous)N-Acetylmuramyl-tripeptide amidase (periplasm)
   N-Acetyl-D-glucosamine(anhydrous)N-Acetylmuramyl-tripeptide + H2O → L-alanine-D-glutamate-meso-2,6-diaminoheptanedioate + N-Acetyl-D-glucosamine(anhydrous)N-Acetylmuramic acid  (periplasm)
   Genes: WP_083601394.1

22. Tripeptide (LalaDgluMdap) transport via ABC system (periplasm)
   ATP [cytosol] + H2O [cytosol] + L-alanine-D-glutamate-meso-2,6-diaminoheptanedioate [periplasm] → L-alanine-D-glutamate-meso-2,6-diaminoheptanedioate [cytosol] + ADP [cytosol] + H+ [cytosol] + Phosphate [cytosol]
   Genes: WP_073326555.1 and WP_073327797.1 and WP_073332642.1 and WP_073332646.1 and WP_083601404.1

23. GlcNAc-anhMurNAc tripeptide transport in via proton symport (periplasm)
   N-Acetyl-D-glucosamine(anhydrous)N-Acetylmuramyl-tripeptide [periplasm] + H+ [periplasm] → N-Acetyl-D-glucosamine(anhydrous)N-Acetylmuramyl-tripeptide [cytosol] + H+ [cytosol]

24. N-Acetyl-D-glucosamine(anhydrous)N-Acetylmuramyl-tripeptide amidase
   N-Acetyl-D-glucosamine(anhydrous)N-Acetylmuramyl-tripeptide + H2O → L-alanine-D-glutamate-meso-2,6-diaminoheptanedioate + N-Acetyl-D-glucosamine(anhydrous)N-Acetylmuramic acid  (cytosol)
   Genes: WP_083601094.1

25. N-Acetyl-D-glucosamine(anhydrous)N-Acetylmuramyl-tripeptide beta -1,4-N-acetylglucosaminidase
   N-Acetyl-D-glucosamine(anhydrous)N-Acetylmuramyl-tripeptide + H2O → N-Acetyl-D-glucosamine + 1,6-anhydrous-N-Acetylmuramyl-tripeptide  (cytosol)
   Genes: WP_073328196.1 or WP_073332826.1

26. Anhydrous-N-Acetylmuramyl-tripeptide amidase
   1,6-anhydrous-N-Acetylmuramyl-tripeptide + H2O → L-alanine-D-glutamate-meso-2,6-diaminoheptanedioate + 1,6-anhydrous-N-Acetylmuramate  (cytosol)
   Genes: WP_083601094.1

27. Murein L,D-endopeptidase (murein5px3p) (periplasm)
   H2O + Two disacharide linked murein units, pentapeptide corsslinked tripeptide (A2pm->A2pm) (middle of chain) → Two linked disacharide pentapeptide and tripeptide murein units (uncrosslinked, middle of chain)  (periplasm)
   Genes: WP_073326812.1 or WP_073327977.1 or WP_073332195.1 or WP_083601260.1 or WP_083601262.1

28. Murein lytic transglycosylase (murein4p3p) (periplasm)
   Two linked disacharide tetrapeptide and tripeptide murein units (uncrosslinked, middle of chain) → N-Acetyl-D-glucosamine(anhydrous)N-Acetylmuramyl-tripeptide + N-Acetyl-D-glucosamine(anhydrous)N-Acetylmuramyl-tetrapeptide  (periplasm)
   Genes: WP_073327578.1 or WP_073330168.1 or WP_073331924.1 or WP_073332440.1

Subsystem: Murein Recycling